Organism: Aegilops tauschii
Source: MapMan bin assignment (PLAZA 5.0)

Component (1):
AET1Gv20327700

Component MSH3 (1):
AET2Gv20795200

Component MSH6 (1):
AET5Gv20503900

Component MSH7 (1):
AET3Gv20258500

MapMan bin: DNA damage response > mismatch repair (MMR) > MSH2-x mismatch repair heterodimer components
Identifier: 14.7.1
Parent bin: DNA damage response > mismatch repair (MMR)
Child terms with annotated genes: DNA damage response > mismatch repair (MMR) > MSH2-x mismatch repair heterodimer components > component MSH2 (1); DNA damage response > mismatch repair (MMR) > MSH2-x mismatch repair heterodimer components > component MSH3 (1); DNA damage response > mismatch repair (MMR) > MSH2-x mismatch repair heterodimer components > component MSH6 (1); DNA damage response > mismatch repair (MMR) > MSH2-x mismatch repair heterodimer components > component MSH7 (1)
